A KEGG organism pathway
Organism: Gracilibacillus caseinilyticus (Prokaryotes > Bacteria > Bacilli > Gracilibacillus)
The steps and any description are KEGG's general ones. This genome's genes are matched to them by orthology.

Reactions:
L-Tyrosine => L-Tyrosyl-tRNA(Tyr). ATP + L-Tyrosine + tRNA(Tyr) <=> AMP + Diphosphate + L-Tyrosyl-tRNA(Tyr) (R02918, EC 6.1.1.1). Catalysed by tyrosyl-tRNA synthetase: tyrS (MUN88_13670).
L-Alanine => L-Alanyl-tRNA. ATP + L-Alanine + tRNA(Ala) <=> AMP + Diphosphate + L-Alanyl-tRNA (R03038, EC 6.1.1.7). Catalysed by alanyl-tRNA synthetase: alaS (MUN88_14895).
L-Arginine => L-Arginyl-tRNA(Arg). ATP + L-Arginine + tRNA(Arg) <=> AMP + Diphosphate + L-Arginyl-tRNA(Arg) (R03646, EC 6.1.1.19). Catalysed by arginyl-tRNA synthetase: argS (MUN88_09295).
L-Asparagine => L-Asparaginyl-tRNA(Asn). ATP + L-Asparagine + tRNA(Asn) <=> AMP + Diphosphate + L-Asparaginyl-tRNA(Asn) (R03648, EC 6.1.1.22). Catalysed by asparaginyl-tRNA synthetase: asnS (MUN88_16310).
L-Asparaginyl-tRNA(Asn) => L-Aspartyl-tRNA(Asn). L-Asparaginyl-tRNA(Asn) + L-Glutamate + Orthophosphate + ADP <=> L-Aspartyl-tRNA(Asn) + L-Glutamine + ATP + H2O (R04212, EC 6.3.5.6). Catalysed by aspartyl-tRNA(Asn)/glutamyl-tRNA(Gln) amidotransferase subunit A: gatA (MUN88_02160); aspartyl-tRNA(Asn)/glutamyl-tRNA(Gln) amidotransferase subunit B: gatB (MUN88_02155); aspartyl-tRNA(Asn)/glutamyl-tRNA(Gln) amidotransferase subunit C: gatC (MUN88_02165).
L-Cysteine => L-Cysteinyl-tRNA(Cys). ATP + L-Cysteine + tRNA(Cys) <=> AMP + Diphosphate + L-Cysteinyl-tRNA(Cys) (R03650, EC 6.1.1.16). Catalysed by cysteinyl-tRNA synthetase: cysS (MUN88_05060).
L-Glutamate => L-Glutamyl-tRNA(Gln). ATP + L-Glutamate + tRNA(Gln) <=> AMP + Diphosphate + L-Glutamyl-tRNA(Gln) (R03651, EC 6.1.1.24). Catalysed by nondiscriminating glutamyl-tRNA synthetase: gltX (MUN88_05070).
Glutaminyl-tRNA => L-Glutamyl-tRNA(Gln). Glutaminyl-tRNA + L-Glutamate + Orthophosphate + ADP <=> L-Glutamyl-tRNA(Gln) + L-Glutamine + ATP + H2O (R03905, EC 6.3.5.7). Catalysed by aspartyl-tRNA(Asn)/glutamyl-tRNA(Gln) amidotransferase subunit A: gatA; aspartyl-tRNA(Asn)/glutamyl-tRNA(Gln) amidotransferase subunit B: gatB; aspartyl-tRNA(Asn)/glutamyl-tRNA(Gln) amidotransferase subunit C: gatC.
Glycine => Glycyl-tRNA(Gly). ATP + Glycine + tRNA(Gly) <=> AMP + Diphosphate + Glycyl-tRNA(Gly) (R03654, EC 6.1.1.14). Catalysed by glycyl-tRNA synthetase alpha chain: glyQ (MUN88_15275); glycyl-tRNA synthetase beta chain: glyS (MUN88_15280).
L-Histidine => L-Histidyl-tRNA(His). ATP + L-Histidine + tRNA(His) <=> AMP + Diphosphate + L-Histidyl-tRNA(His) (R03655, EC 6.1.1.21). Catalysed by histidyl-tRNA synthetase: hisS (MUN88_14835).
L-Isoleucine => L-Isoleucyl-tRNA(Ile). ATP + L-Isoleucine + tRNA(Ile) <=> AMP + Diphosphate + L-Isoleucyl-tRNA(Ile) (R03656, EC 6.1.1.5). Catalysed by isoleucyl-tRNA synthetase: ileS (MUN88_18090).
L-Leucine => L-Leucyl-tRNA. ATP + L-Leucine + tRNA(Leu) <=> AMP + Diphosphate + L-Leucyl-tRNA (R03657, EC 6.1.1.4). Catalysed by leucyl-tRNA synthetase: leuS (MUN88_13490).
L-Lysine => L-Lysyl-tRNA. ATP + L-Lysine + tRNA(Lys) <=> AMP + Diphosphate + L-Lysyl-tRNA (R03658, EC 6.1.1.6). Catalysed by lysyl-tRNA synthetase, class II: lysS (MUN88_05200).
L-Methionine => L-Methionyl-tRNA. ATP + L-Methionine + tRNA(Met) <=> AMP + Diphosphate + L-Methionyl-tRNA (R03659, EC 6.1.1.10). Catalysed by methionyl-tRNA synthetase: metG (MUN88_05455).
L-Methionyl-tRNA + 10-Formyltetrahydrofolate <=> Tetrahydrofolate + N-Formylmethionyl-tRNA (R03940, EC 2.1.2.9). Catalysed by methionyl-tRNA formyltransferase: fmt (MUN88_17985).
L-Phenylalanine => L-Phenylalanyl-tRNA(Phe). ATP + L-Phenylalanine + tRNA(Phe) <=> AMP + Diphosphate + L-Phenylalanyl-tRNA(Phe) (R03660, EC 6.1.1.20). Catalysed by phenylalanyl-tRNA synthetase alpha chain: pheS (MUN88_14050); phenylalanyl-tRNA synthetase beta chain: pheT (MUN88_14055).
L-Proline => L-Prolyl-tRNA(Pro). ATP + L-Proline + tRNA(Pro) <=> AMP + Diphosphate + L-Prolyl-tRNA(Pro) (R03661, EC 6.1.1.15). Catalysed by prolyl-tRNA synthetase: MUN88_17565.
L-Serine => L-Seryl-tRNA(Ser). ATP + L-Serine + tRNA(Ser) <=> AMP + Diphosphate + L-Seryl-tRNA(Ser) (R03662, EC 6.1.1.11). Catalysed by seryl-tRNA synthetase: serS (MUN88_05630).
L-Threonine => L-Threonyl-tRNA(Thr). ATP + L-Threonine + tRNA(Thr) <=> AMP + Diphosphate + L-Threonyl-tRNA(Thr) (R03663, EC 6.1.1.3). Catalysed by threonyl-tRNA synthetase: thrS (MUN88_13990).
L-Tryptophan => L-Tryptophanyl-tRNA(Trp). ATP + L-Tryptophan + tRNA(Trp) <=> AMP + Diphosphate + L-Tryptophanyl-tRNA(Trp) (R03664, EC 6.1.1.2). Catalysed by tryptophanyl-tRNA synthetase: trpS (MUN88_12555).
L-Valine => L-Valyl-tRNA(Val). ATP + L-Valine + tRNA(Val) <=> AMP + Diphosphate + L-Valyl-tRNA(Val) (R03665, EC 6.1.1.9). Catalysed by valyl-tRNA synthetase: MUN88_14550.
L-Aspartate => L-Aspartyl-tRNA(Asp). tRNA(Asp) + L-Aspartate + ATP <=> L-Aspartyl-tRNA(Asp) + Diphosphate + AMP (R05577, EC 6.1.1.12). Catalysed by aspartyl-tRNA synthetase: aspS (MUN88_14840).
L-Glutamate => L-Glutamyl-tRNA(Glu). tRNA(Glu) + L-Glutamate + ATP <=> L-Glutamyl-tRNA(Glu) + Diphosphate + AMP (R05578, EC 6.1.1.24). Catalysed by nondiscriminating glutamyl-tRNA synthetase: gltX.
L-Serine => L-Seryl-tRNA(Sec). ATP + L-Serine + tRNA(Sec) <=> AMP + Diphosphate + L-Seryl-tRNA(Sec) (R08218, EC 6.1.1.11). Catalysed by seryl-tRNA synthetase: serS.
L-Seryl-tRNA(Sec) => L-Selenocysteinyl-tRNA(Sec). L-Seryl-tRNA(Sec) + Selenophosphoric acid <=> L-Selenocysteinyl-tRNA(Sec) + Orthophosphate (R08219, EC 2.9.1.1). Catalysed by L-seryl-tRNA(Ser) seleniumtransferase: MUN88_11490.

Other genes on the map:
MUN88_02965: tRNA-Asn [K14220]
MUN88_04710: tRNA-Cys [K14222]
MUN88_04475: tRNA-Tyr [K14236]

Name of this pathway: Aminoacyl-tRNA biosynthesis - Gracilibacillus caseinilyticus
KEGG pathway gcs00970
Class: Genetic Information Processing > Translation
